Organism: Utricularia gibba
Source: MapMan bin assignment (PLAZA 5.0)

Genes assigned to this bin (14):
unitig_578.g16238, unitig_699.g19947, unitig_62.g23877, unitig_749.g13286, unitig_35.g30194, unitig_744.g24562, unitig_899.g14630, unitig_748.g7618, unitig_899.g14988, unitig_21.g20186, unitig_25.g30565, unitig_749.g13924, unitig_749.g13285, unitig_22.g6946

MapMan bin: Enzyme classification > EC_1 oxidoreductases > EC_1.2 oxidoreductase acting on aldehyde or oxo group of donor
Identifier: 50.1.2
Parent bin: Enzyme classification > EC_1 oxidoreductases
